Clusters of the STRING functional association network
Organism: Xenopus tropicalis
Each line gives the genes, then the name.

uqcc1, lyrm7, TTC19, uqcc3, COA4 -> Respiratory chain complex III assembly
mlec, rpn2, emc4, emc6, ncln, ccdc47, alg10, tmco1, ostc, ssr3, spcs1, sec63, spcs3, nomo3, tmem111, ssr2, tram1, stk39, ddost, EMC1, rpn1, sec61a1, stt3b, magt1, emc2, sec11c, ssr1, tram2, TUSC3, sec61b, dad1, sec61g, synpo, emc9-2, wdr83os, ENSXETP00000033019, spcs2, ENSXETP00000033037, dolpp1, emc7, ssr4, emc10, tmem258, emc9, LOC100493006, mogs, emc3, sec62, emc8, stt3a, emc1, cela1.1, sec11a, oxsr1, mmgt1, med17-2, plekhg3, slc38a3 -> Endoplasmic reticulum protein-containing complex, and Cotranslational protein targeting to membrane
mlec, rpn2, ncln, ccdc47, alg10, tmco1, ostc, ssr3, spcs1, sec63, spcs3, nomo3, ssr2, tram1, stk39, ddost, rpn1, sec61a1, stt3b, magt1, sec11c, ssr1, tram2, TUSC3, sec61b, dad1, sec61g, synpo, wdr83os, ENSXETP00000033019, spcs2, ENSXETP00000033037, dolpp1, ssr4, tmem258, mogs, sec62, stt3a, cela1.1, sec11a, oxsr1, med17-2 -> Mixed, incl. Oligosaccharyltransferase complex, and Protein targeting to ER
mlec, rpn2, alg10, ostc, ssr3, spcs1, sec63, spcs3, ssr2, stk39, ddost, rpn1, sec61a1, stt3b, magt1, sec11c, ssr1, TUSC3, sec61b, dad1, sec61g, ENSXETP00000033019, spcs2, ENSXETP00000033037, dolpp1, ssr4, tmem258, mogs, sec62, stt3a, sec11a, oxsr1, med17-2 -> Mixed, incl. Oligosaccharyltransferase complex, and Protein export
mlec, rpn2, alg10, ostc, ssr3, sec63, ssr2, stk39, ddost, rpn1, sec61a1, stt3b, magt1, ssr1, TUSC3, sec61b, dad1, sec61g, dolpp1, ssr4, tmem258, mogs, sec62, stt3a, oxsr1, med17-2 -> Oligosaccharyltransferase complex, and Post-translational protein targeting to membrane, translocation
mlec, rpn2, alg10, ostc, ssr3, ssr2, ddost, rpn1, stt3b, magt1, ssr1, TUSC3, dad1, dolpp1, ssr4, tmem258, mogs, stt3a, med17-2 -> Oligosaccharyltransferase complex, and Translocon-associated protein, gamma subunit (TRAP-gamma)
rpn2, alg10, ddost, rpn1, stt3b, TUSC3, dad1, dolpp1, mogs, stt3a -> Oligosaccharyltransferase complex, and Amylo-alpha-1,6-glucosidase
rpn2, ddost, rpn1, dad1, stt3a -> Oligosaccharyltransferase complex
ssr3, ssr2, ssr1, ssr4, med17-2 -> Translocon-associated protein, gamma subunit (TRAP-gamma), and Cotranslational protein targeting to membrane
sec63, sec61a1, sec61b, sec61g, sec62 -> Post-translational protein targeting to membrane, translocation
spcs1, spcs3, sec11c, ENSXETP00000033037, sec11a -> Signal peptidase complex, and Peptidase S24-like
ncln, ccdc47, tmco1, nomo3, wdr83os -> ER overload response, and Nicastrin
rps15, rpl35, eif5a, rpl11, rpl5 -> Mixed, incl. Ribosomal L29 protein, and Adenosine deaminase domain
emc4, emc6, tmem111, EMC1, emc2, emc9-2, emc7, emc10, emc9, LOC100493006, emc3, emc8, emc1, mmgt1, plekhg3, slc38a3 -> EMC complex, and ER membrane protein complex subunit 8/9
emc4, emc6, tmem111, EMC1, emc2, emc7, emc10, emc9, emc3, emc8, mmgt1 -> EMC complex
emc6, emc2, emc7, emc10, mmgt1 -> EMC complex
ENSXETP00000010459, wdcp, ZNF142, SLC38A11, Cited4 -> Mixed, incl. Zinc finger, HIT-type, and WD repeat and coiled-coil-containing protein family
LOC100488559, pfkfb4, col4a6-2, HK2, rpia, LOC100216148, G6PC3, pgm2, bpgm, taldo1, pgam1, helb, eno4, g6pc.3, PGD, XYLB, pgls, tpi1, aldoa, rpe, tkt, mycbpap, LOC108644521, ENSXETP00000023830, eno1, gpi, hk1, lrig2, ttll5-2, pfkp, commd2-2, g6pc.1, g6pc.2, LOC101733741, PFKFB1, gapdh, dot1l, pfkfb2, aldoc, PARP8, aldob, ADPGK, sord, pgm1, pgk1, g6pd, idnk, hk2, tktl2, gemin5, fbp2, fbp1, gck, RBM45, pgam2, pfkm, pkm, parp6, pfkfb3 -> Glucose 6-phosphate metabolic process, and Glycolytic process
LOC100488559, col4a6-2, rpia, pgm2, bpgm, pgam1, helb, eno4, PGD, XYLB, pgls, tpi1, rpe, tkt, mycbpap, LOC108644521, ENSXETP00000023830, eno1, lrig2, ttll5-2, commd2-2, LOC101733741, gapdh, dot1l, PARP8, sord, pgk1, g6pd, idnk, tktl2, gemin5, RBM45, pgam2, pfkm, pkm, parp6 -> Pentose-phosphate shunt, and Glycolytic process
LOC100488559, col4a6-2, rpia, bpgm, pgam1, eno4, PGD, XYLB, pgls, tpi1, rpe, tkt, mycbpap, LOC108644521, eno1, ttll5-2, commd2-2, LOC101733741, gapdh, dot1l, PARP8, sord, pgk1, g6pd, idnk, tktl2, RBM45, pgam2, pfkm, pkm, parp6 -> Pentose-phosphate shunt, and Glycolytic process
col4a6-2, rpia, PGD, XYLB, pgls, rpe, tkt, LOC108644521, ttll5-2, commd2-2, dot1l, sord, g6pd, idnk, tktl2, RBM45 -> Pentose-phosphate shunt, and Hexitol metabolic process
col4a6-2, rpia, PGD, pgls, rpe, tkt, dot1l, g6pd, tktl2, RBM45 -> Pentose-phosphate shunt
PGD, pgls, tkt, dot1l, g6pd -> Pentose-phosphate shunt, oxidative branch
LOC100488559, bpgm, pgam1, eno4, tpi1, mycbpap, eno1, LOC101733741, gapdh, pgk1, pgam2, pkm, parp6 -> Glycolysis, and Nicotinamide salvaging
bpgm, tpi1, eno1, gapdh, pgk1 -> Mixed, incl. Phosphoglycerate mutase 1, and Enolase, N-terminal domain
HK2, LOC100216148, G6PC3, taldo1, g6pc.3, aldoa, gpi, hk1, pfkp, g6pc.1, g6pc.2, aldoc, aldob, ADPGK, pgm1, hk2, fbp2, fbp1, gck -> Glycolysis, and glucose-6-phosphatase activity
HK2, LOC100216148, G6PC3, g6pc.3, gpi, hk1, g6pc.1, g6pc.2, ADPGK, pgm1, hk2, gck -> Gluconeogenesis, and Neomycin, kanamycin and gentamicin biosynthesis
HK2, G6PC3, g6pc.1, g6pc.2, hk2 -> glucose-6-phosphatase activity, and Neomycin, kanamycin and gentamicin biosynthesis
LOC100216148, gpi, ADPGK, pgm1, gck -> ADP-specific glucokinase activity, and Neomycin, kanamycin and gentamicin biosynthesis
taldo1, aldoa, pfkp, aldob, fbp2 -> Fructose 1,6-bisphosphate metabolic process
me3, Ldha, pdha1, OGDHL, acly, got2, ldhb, bcat2, L2HGDH, gpt, me1, mdh1, pdk3, dbt, me2, agxt2, LOC100496394, pklr, sdhd, sdha, cs, dlst, pc.2, suclg2, glud1, txnrd1, pck1, aco1, bckdha, aco2, sdhc, txnrd3, mdh2, idh3b, idh1, bckdhb, ldhd, GPT2, nit2, idh3g, dlat, pdhx, DDO, pck2, LOC100145011, suclg1, URB2, pdhb, sucla2, DLD, idh2, fh, idh3a, ogdh -> Citrate cycle (TCA cycle), and Alanine, aspartate and glutamate metabolism
pdha1, OGDHL, acly, got2, bcat2, gpt, mdh1, pdk3, dbt, agxt2, LOC100496394, sdhd, sdha, cs, dlst, pc.2, suclg2, glud1, txnrd1, pck1, aco1, bckdha, aco2, sdhc, txnrd3, mdh2, idh3b, idh1, bckdhb, GPT2, nit2, idh3g, dlat, pdhx, DDO, pck2, suclg1, pdhb, sucla2, DLD, idh2, fh, idh3a, ogdh -> Citrate cycle (TCA cycle), and Alanine, aspartate and glutamate metabolism
pdha1, OGDHL, acly, bcat2, gpt, pdk3, dbt, agxt2, sdhd, sdha, cs, dlst, suclg2, txnrd1, aco1, bckdha, aco2, sdhc, txnrd3, idh3b, idh1, bckdhb, GPT2, idh3g, dlat, pdhx, suclg1, pdhb, sucla2, DLD, idh2, fh, idh3a, ogdh -> Citrate cycle (TCA cycle), and L-alanine catabolic process
pdha1, OGDHL, acly, pdk3, sdhd, sdha, cs, dlst, suclg2, aco1, aco2, sdhc, idh3b, idh1, idh3g, dlat, pdhx, suclg1, pdhb, sucla2, DLD, idh2, fh, idh3a, ogdh -> Citrate cycle (TCA cycle)
OGDHL, acly, sdhd, sdha, cs, dlst, suclg2, aco1, aco2, sdhc, idh3b, idh1, idh3g, suclg1, sucla2, idh2, fh, idh3a, ogdh -> Citrate cycle (TCA cycle)
aco1, idh3b, idh1, idh3g, idh2, idh3a, ogdh -> Isocitrate/isopropylmalate dehydrogenase, and Citrate dehydratase activity
OGDHL, dlst, suclg2, suclg1, sucla2 -> CoA-ligase, and Oxoglutarate dehydrogenase complex
pdha1, dlat, pdhx, pdhb, DLD -> Pyruvate dehydrogenase complex
bcat2, dbt, agxt2, bckdha, bckdhb -> Mitochondrial alpha-ketoglutarate dehydrogenase complex, and Glyoxylate catabolic process
got2, mdh1, LOC100496394, pc.2, glud1, pck1, mdh2, nit2, DDO, pck2 -> Oxaloacetate metabolic process, and Aspartate metabolic process
